(R)-pantothenate biosynthesis in Rhodopirellula islandica

Class: Cofactor biosynthesis. Proteins placed by automatic annotation (unreviewed entries).

Sub-pathway: (R)-pantoate from 3-methyl-2-oxobutanoate
Step 1 of 2: 3-methyl-2-oxobutanoate hydroxymethyltransferase (EC 2.1.2.11). Genes: panB (RISK_006642, A0A0J1B4V1)
  (6R)-5,10-methylene-5,6,7,8-tetrahydrofolate + 3-methyl-2-oxobutanoate + H2O = 2-dehydropantoate + (6S)-5,6,7,8-tetrahydrofolate [RHEA:11824]
Step 2 of 2: 2-dehydropantoate 2-reductase (EC 1.1.1.169). Genes: RISK_006117 (A0A0J1B5R6), RISK_003423 (A0A0J1EFT4)
  (R)-pantoate + NADP(+) = 2-dehydropantoate + NADPH + H(+) [RHEA:16233]

Sub-pathway: beta-alanine from L-aspartate
Step 1 of 1: aspartate 1-decarboxylase (EC 4.1.1.11). Genes: panD (RISK_001439, A0A0J1BIE2)
  L-aspartate + H(+) = beta-alanine + CO2 [RHEA:19497]

Sub-pathway: (R)-pantothenate from (R)-pantoate and beta-alanine
Step 1 of 1: pantoate--beta-alanine ligase (AMP-forming) (EC 6.3.2.1). Genes: panC (RISK_004153, A0A0J1BB51)
  (R)-pantoate + beta-alanine + ATP = (R)-pantothenate + AMP + diphosphate + H(+) [RHEA:10912]
